Lysine degradation - Bombyx mandarina (wild silkworm)
KEGG pathway bman00310
Organism: Bombyx mandarina (wild silkworm) (Eukaryotes > Animals > Insects > Lepidoptera)
Genes are placed on KEGG's reference pathway by orthology. The organism may not use every step.
Class: Metabolism > Amino acid metabolism

## Lysine degradation, lysine => saccharopine => acetoacetyl-CoA (module M00032, complete in this genome)
(1) L-Lysine => N6-(L-1,3-Dicarboxypropyl)-L-lysine. N6-(L-1,3-Dicarboxypropyl)-L-lysine + NADP+ + H2O <=> L-Lysine + 2-Oxoglutarate + NADPH + H+ (R00716, EC 1.5.1.8). Catalysed by alpha-aminoadipic semialdehyde synthase: LKRSDH (114246112).
(2) N6-(L-1,3-Dicarboxypropyl)-L-lysine <=> L-2-Aminoadipate 6-semialdehyde. N6-(L-1,3-Dicarboxypropyl)-L-lysine + NAD+ + H2O <=> L-Glutamate + L-2-Aminoadipate 6-semialdehyde + NADH + H+ (R02313, EC 1.5.1.9). Catalysed by alpha-aminoadipic semialdehyde synthase: LKRSDH.
(3) L-2-Aminoadipate 6-semialdehyde => L-2-Aminoadipate. L-2-Aminoadipate 6-semialdehyde + NAD+ + H2O <=> L-2-Aminoadipate + NADH + H+ (R03102, EC 1.2.1.31). Catalysed by aldehyde dehydrogenase family 7 member A1: Aldh7A1 (114249252). Alternatively: L-2-Aminoadipate 6-semialdehyde + NADP+ + H2O <=> L-2-Aminoadipate + NADPH + H+ (R03103, EC 1.2.1.31). Catalysed by aldehyde dehydrogenase family 7 member A1: Aldh7A1.
(4) L-2-Aminoadipate <=> 2-Oxoadipate. L-2-Aminoadipate + 2-Oxoglutarate <=> 2-Oxoadipate + L-Glutamate (R01939, EC 2.6.1.39). Catalysed by kynurenine/2-aminoadipate aminotransferase: 114251865.
(5) 2-Oxoadipate + Enzyme N6-(lipoyl)lysine => [Dihydrolipoyllysine-residue succinyltransferase] S-glutaryldihydrolipoyllysine. 2-Oxoadipate + Enzyme N6-(lipoyl)lysine <=> [Dihydrolipoyllysine-residue succinyltransferase] S-glutaryldihydrolipoyllysine + CO2 (R01940, EC 1.2.4.-). Catalysed by 2-oxoadipate dehydrogenase E1 component: 114252985. Alternatively: 2-Oxoadipate + Thiamin diphosphate <=> 4-Carboxy-1-hydroxybutyryl-ThPP + CO2 (R13166, EC 1.2.4.-). Catalysed by 2-oxoadipate dehydrogenase E1 component: 114252985. Then: 4-Carboxy-1-hydroxybutyryl-ThPP + Enzyme N6-(lipoyl)lysine <=> [Dihydrolipoyllysine-residue succinyltransferase] S-glutaryldihydrolipoyllysine + Thiamin diphosphate (R13167, EC 1.2.4.-). Catalysed by 2-oxoadipate dehydrogenase E1 component: 114252985.
(6) [Dihydrolipoyllysine-residue succinyltransferase] S-glutaryldihydrolipoyllysine => Glutaryl-CoA. Glutaryl-CoA + Enzyme N6-(dihydrolipoyl)lysine <=> CoA + [Dihydrolipoyllysine-residue succinyltransferase] S-glutaryldihydrolipoyllysine (R02571, EC 2.3.1.61). Catalysed by 2-oxoglutarate dehydrogenase E2 component (dihydrolipoamide succinyltransferase): 114241640, 114246461.
  Alternative to steps 5-6: 2-Oxoadipate => Glutaryl-CoA. 2-Oxoadipate + CoA + NAD+ <=> Glutaryl-CoA + CO2 + NADH + H+ (R01933, EC 1.2.1.-). Catalysed by dihydrolipoyl dehydrogenase: DLDH (114249268); 2-oxoglutarate dehydrogenase E2 component (dihydrolipoamide succinyltransferase): 114241640, 114246461; 2-oxoadipate dehydrogenase E1 component: 114252985.
(7) New starting compound: Enzyme N6-(dihydrolipoyl)lysine => Enzyme N6-(lipoyl)lysine. Enzyme N6-(dihydrolipoyl)lysine + NAD+ <=> Enzyme N6-(lipoyl)lysine + NADH + H+ (R07618, EC 1.8.1.4). Catalysed by dihydrolipoyl dehydrogenase: DLDH.
(8) From the product of step 6: Glutaryl-CoA => Crotonoyl-CoA. Glutaryl-CoA + Electron-transferring flavoprotein <=> Crotonoyl-CoA + Reduced electron-transferring flavoprotein + CO2 (R02488, EC 1.3.8.6). Catalysed by glutaryl-CoA dehydrogenase: 114252659.
(9) Crotonoyl-CoA => (S)-3-Hydroxybutanoyl-CoA. (S)-3-Hydroxybutanoyl-CoA <=> Crotonoyl-CoA + H2O (R03026, EC 4.2.1.17). Catalysed by enoyl-CoA hydratase: Echs1 (114241323); enoyl-CoA hydratase / long-chain 3-hydroxyacyl-CoA dehydrogenase: Mtpalpha (114248364).
(10) (S)-3-Hydroxybutanoyl-CoA <=> Acetoacetyl-CoA. (S)-3-Hydroxybutanoyl-CoA + NAD+ <=> Acetoacetyl-CoA + NADH + H+ (R01975, EC 1.1.1.35). Catalysed by 3-hydroxyacyl-CoA dehydrogenase: 114250158, 3HCD (114251439).

## Further reactions
  Acetoacetyl-CoA => Acetyl-CoA. 2 Acetyl-CoA <=> CoA + Acetoacetyl-CoA (R00238, EC 2.3.1.9). Catalysed by acetyl-CoA C-acetyltransferase: Acat1 (114247649).
  Protein lysine => Procollagen 5-hydroxy-L-lysine. Protein lysine + 2-Oxoglutarate + Oxygen <=> Procollagen 5-hydroxy-L-lysine + Succinate + CO2 (R03376, EC 1.14.11.4). Catalysed by procollagen-lysine,2-oxoglutarate 5-dioxygenase, invertebrate: Plod (114245165).
  Procollagen 5-hydroxy-L-lysine => 5-(D-Galactosyloxy)-L-lysine-procollagen. UDP-alpha-D-galactose + Procollagen 5-hydroxy-L-lysine <=> UDP + 5-(D-Galactosyloxy)-L-lysine-procollagen (R03380, EC 2.4.1.50). Catalysed by collagen beta-1,O-galactosyltransferase: Cap-d3 (114240355).
  L-Hydroxylysine => 5-Phosphooxy-L-lysine. GTP + L-Hydroxylysine <=> GDP + 5-Phosphooxy-L-lysine (R03378, EC 2.7.1.81). Catalysed by hydroxylysine kinase: 114246868.
  Protein lysine => Protein N6-methyl-L-lysine. Protein lysine + S-Adenosyl-L-methionine <=> Protein N6-methyl-L-lysine + S-Adenosyl-L-homocysteine (R03875, EC 2.1.1.354, 2.1.1.355, 2.1.1.356, 2.1.1.357, 2.1.1.359, 2.1.1.360, 2.1.1.367). Catalysed by [histone H3]-lysine9 N-methyltransferase (ecotropic virus integration site 1 protein): 114248966; [histone H3]-lysine4 N-trimethyltransferase ASH1L: ash1 (114253084); [histone H3]-lysine4 N-trimethyltransferase MLL1: trx (114240309); [histone H3]-lysine4 N-trimethyltransferase MLL3: 114242152; [histone H3]-lysine4 N-trimethyltransferase MLL5: upSET (114240223); [histone H3]-lysine9 N-trimethyltransferase EHMT: G9a (114242591); [histone H3]-lysine4 N-trimethyltransferase SETD1: Set1 (114246766); [histone H3]-lysine36 N-trimethyltransferase: Set2 (114245967); [histone H3]-lysine4/36 N-trimethyltransferase SMYD: Smyd3 (114242616); [histone H3]-lysine79 N-trimethyltransferase: gpp (114246636); [histone H3]-lysine27 N-trimethyltransferase EZH2: E(z) (114243273); [histone H3]-lysine36 N-dimethyltransferase SETMAR: 114251862; [histone H3]-lysine36 N-dimethyltransferase NSD1: LOC114252962 (114252962).
  Protein N6-methyl-L-lysine => Protein N6,N6-dimethyl-L-lysine. S-Adenosyl-L-methionine + Protein N6-methyl-L-lysine <=> S-Adenosyl-L-homocysteine + Protein N6,N6-dimethyl-L-lysine (R04866, EC 2.1.1.354, 2.1.1.355, 2.1.1.356, 2.1.1.357, 2.1.1.359, 2.1.1.360, 2.1.1.362). Catalysed by [histone H3]-lysine4 N-trimethyltransferase ASH1L: ash1; [histone H3]-lysine4 N-trimethyltransferase MLL1: trx; [histone H3]-lysine4 N-trimethyltransferase MLL3: 114242152; [histone H3]-lysine4 N-trimethyltransferase MLL5: upSET; [histone H3]-lysine9 N-trimethyltransferase EHMT: G9a; [histone H3]-lysine4 N-trimethyltransferase SETD1: Set1; [histone H3]-lysine36 N-trimethyltransferase: Set2; [histone H3]-lysine4/36 N-trimethyltransferase SMYD: Smyd3; [histone H3]-lysine79 N-trimethyltransferase: gpp; [histone H4]-N-methyl-L-lysine20 N-methyltransferase: Hmt4-20 (114248506); [histone H3]-lysine27 N-trimethyltransferase EZH2: E(z); [histone H3]-lysine36 N-dimethyltransferase SETMAR: 114251862; [histone H3]-lysine36 N-dimethyltransferase NSD1: LOC114252962.
  Protein N6,N6-dimethyl-L-lysine => Protein N6,N6,N6-trimethyl-L-lysine. S-Adenosyl-L-methionine + Protein N6,N6-dimethyl-L-lysine <=> S-Adenosyl-L-homocysteine + Protein N6,N6,N6-trimethyl-L-lysine (R04867, EC 2.1.1.354, 2.1.1.355, 2.1.1.356, 2.1.1.359, 2.1.1.360, 2.1.1.366). Catalysed by [histone H3]-lysine4 N-trimethyltransferase ASH1L: ash1; [histone H3]-lysine4 N-trimethyltransferase MLL1: trx; [histone H3]-lysine4 N-trimethyltransferase MLL3: 114242152; [histone H3]-lysine4 N-trimethyltransferase MLL5: upSET; [histone H3]-lysine9 N-trimethyltransferase EHMT: G9a; [histone H3]-N6,N6-dimethyl-lysine9 N-methyltransferase: egg (114244119); [histone H3]-lysine4 N-trimethyltransferase SETD1: Set1; [histone H3]-lysine36 N-trimethyltransferase: Set2; [histone H3]-lysine4/36 N-trimethyltransferase SMYD: Smyd3; [histone H3]-lysine79 N-trimethyltransferase: gpp; [histone H3]-lysine27 N-trimethyltransferase EZH2: E(z); [histone H3]-lysine36 N-dimethyltransferase NSD1: LOC114252962.
  N6,N6,N6-Trimethyl-L-lysine => (3S)-3-Hydroxy-N6,N6,N6-trimethyl-L-lysine. N6,N6,N6-Trimethyl-L-lysine + 2-Oxoglutarate + Oxygen <=> (3S)-3-Hydroxy-N6,N6,N6-trimethyl-L-lysine + Succinate + CO2 (R03451, EC 1.14.11.8). Catalysed by trimethyllysine dioxygenase: Tmlh (114241819).
  4-Trimethylammoniobutanal => 4-Trimethylammoniobutanoate. 4-Trimethylammoniobutanal + NAD+ + H2O <=> 4-Trimethylammoniobutanoate + NADH + H+ (R03283, EC 1.2.1.3). Catalysed by aldehyde dehydrogenase (NAD+): 114239429, 114239779, Aldh (114251112), 114252045, 114252046; aldehyde dehydrogenase family 7 member A1: Aldh7A1.
  4-Trimethylammoniobutanoate => Carnitine. 4-Trimethylammoniobutanoate + 2-Oxoglutarate + Oxygen <=> Carnitine + Succinate + CO2 (R02397, EC 1.14.11.1). Catalysed by gamma-butyrobetaine dioxygenase: 114247484.

## Modules complete in this genome
  Lysine degradation, lysine => saccharopine => acetoacetyl-CoA (M00032)
